Organism: Mycobacterium avium subsp. hominissuis. Proteins placed by automatic annotation (unreviewed entries).

Sub-pathway: L-threonine from L-aspartate
Step 1 of 5: aspartate kinase (EC 2.7.2.4). Genes: DFS55_22950 (A0A2A3L679)
  L-aspartate + ATP = 4-phospho-L-aspartate + ADP [RHEA:23776]
Step 2 of 5: aspartate-semialdehyde dehydrogenase (EC 1.2.1.11). Genes: asd (DFS55_22945, A0A2A3L5S1)
  L-aspartate 4-semialdehyde + phosphate + NADP(+) = 4-phospho-L-aspartate + NADPH + H(+) [RHEA:24284]
Step 3 of 5: homoserine dehydrogenase (EC 1.1.1.3). Genes: DFS55_17985 (A0A2U2E8K2)
  L-homoserine + NAD(+) = L-aspartate 4-semialdehyde + NADH + H(+) [RHEA:15757]
  L-homoserine + NADP(+) = L-aspartate 4-semialdehyde + NADPH + H(+) [RHEA:15761]
Step 4 of 5: homoserine kinase (EC 2.7.1.39). Genes: thrB (DFS55_17975, A0A3B6XAG5)
  L-homoserine + ATP = O-phospho-L-homoserine + ADP + H(+) [RHEA:13985]
Step 5 of 5: threonine synthase (EC 4.2.3.1). Genes: DFS55_17980 (A0A2U2E8W6)
  O-phospho-L-homoserine + H2O = L-threonine + phosphate [RHEA:10840]

Pathway: L-threonine biosynthesis (amino-acid biosynthesis) in Mycobacterium avium subsp. hominissuis.
